Organism: Cucumis sativus L.
Source: MapMan bin assignment (PLAZA 5.0)

Genes assigned to this bin (1):
- CsaV3_6G037290

MapMan bin: Protein homeostasis > ubiquitin-proteasome system > ubiquitin-fold protein deconjugation > RUB deconjugation > COP9 signalosome complex > component CSN8
Identifier: 19.2.3.3.1.8
Parent bin: Protein homeostasis > ubiquitin-proteasome system > ubiquitin-fold protein deconjugation > RUB deconjugation > COP9 signalosome complex
